One subsystem of AGORA2 Staphylococcus pettenkoferi VCU012, a genome-scale metabolic model of Staphylococcus pettenkoferi VCU012, version 2.01: 18 reactions and 3 genes.

reaction | equation | compartment | EC | gene rule | PMID
Hydrolysis of L-alanyl-L-aspartate | L-alanyl-L-aspartate + H2O <-> L-alanine + L-aspartate | cytosol | 3.4.11.23 | g.28242.CDS.2082 or g.28242.CDS.1451 or g.28242.CDS.1760 | -
Hydrolysis of L-alanyl-L-glutamine | L-alanyl-L-glutamine + H2O <-> L-alanine + L-glutamine | cytosol | 3.4.11.23 | g.28242.CDS.2082 or g.28242.CDS.1451 or g.28242.CDS.1760 | -
Hydrolysis of L-alanyl-L-glutamate | L-alanyl-L-glutamate + H2O <-> L-alanine + L-glutamate | cytosol | 3.4.11.23 | g.28242.CDS.2082 or g.28242.CDS.1451 or g.28242.CDS.1760 | -
Hydrolysis of L-alanylglycine | L-alanylglycine + H2O <-> L-alanine + Glycine | cytosol | 3.4.11.23 | g.28242.CDS.2082 or g.28242.CDS.1451 or g.28242.CDS.1760 | -
Hydrolysis of L-alanyl-L-histidine | L-alanyl-L-histidine + H2O <-> L-alanine + L-histidine | cytosol | 3.4.11.23 | g.28242.CDS.2082 or g.28242.CDS.1451 or g.28242.CDS.1760 | -
Hydrolysis of L-alanyl-L-leucine | L-alanyl-L-leucine + H2O <-> L-alanine + L-leucine | cytosol | 3.4.11.23 | g.28242.CDS.2082 or g.28242.CDS.1451 or g.28242.CDS.1760 | -
Hydrolysis of L-alanyl-L-threonine | L-alanyl-L-threonine + H2O <-> L-alanine + L-threonine | cytosol | 3.4.11.23 | g.28242.CDS.2082 or g.28242.CDS.1451 or g.28242.CDS.1760 | -
Hydrolysis of L-methionyl-L-alanine | H2O + L-methionyl-L-alanine <-> L-alanine + L-methionine | cytosol | 3.4.11.23 | g.28242.CDS.2082 or g.28242.CDS.1451 or g.28242.CDS.1760 | -
Hydrolysis of Glycyl-L-methionine | Glycyl-L-methionine + H2O <-> Glycine + L-methionine | cytosol | 3.4.11.23 | g.28242.CDS.2082 or g.28242.CDS.1451 or g.28242.CDS.1760 | -
Hydrolysis of Glycyl-L-asparagine | Glycyl-L-asparagine + H2O <-> L-asparagine + Glycine | cytosol | 3.4.11.23 | g.28242.CDS.2082 or g.28242.CDS.1451 or g.28242.CDS.1760 | -
Hydrolysis of Glycyl-L-aspartate | Glycyl-L-aspartate + H2O <-> L-aspartate + Glycine | cytosol | 3.4.11.23 | g.28242.CDS.2082 or g.28242.CDS.1451 or g.28242.CDS.1760 | -
Hydrolysis of Glycyl-L-glutamine | Glycyl-L-glutamine + H2O <-> L-glutamine + Glycine | cytosol | 3.4.11.23 | g.28242.CDS.2082 or g.28242.CDS.1451 or g.28242.CDS.1760 | -
Hydrolysis of Glycyl-L-glutamate | Glycyl-L-glutamate + H2O <-> L-glutamate + Glycine | cytosol | 3.4.11.23 | g.28242.CDS.2082 or g.28242.CDS.1451 or g.28242.CDS.1760 | -
Hydrolysis of Glycylleucine | Glycylleucine + H2O <-> Glycine + L-leucine | cytosol | 3.4.11.2 | g.28242.CDS.2082 or g.28242.CDS.1451 or g.28242.CDS.1760 | -
Hydrolysis of Glycylphenylalanine | Glycylphenylalanine + H2O <-> Glycine + L-phenylalanine | cytosol | 3.4.11.2 | g.28242.CDS.2082 or g.28242.CDS.1451 or g.28242.CDS.1760 | -
Hydrolysis of Prolylglycine | Glycylproline + H2O <-> Glycine + L-proline | cytosol | 3.4.13.18 | g.28242.CDS.2082 or g.28242.CDS.1451 or g.28242.CDS.1760 | -
Hydrolysis of Glycyl-L-tyrosine | Glycyl-L-tyrosine + H2O <-> Glycine + L-tyrosine | cytosol | 3.4.11.23 | g.28242.CDS.2082 or g.28242.CDS.1451 or g.28242.CDS.1760 | -
Gly-Cys aminopeptidase | Gly-Cys + H2O -> L-cysteine + Glycine | cytosol | - | g.28242.CDS.2082 or g.28242.CDS.1451 or g.28242.CDS.1760 | -

Subsystem: Peptide metabolism